Organism: Coprobacillus cateniformis. Proteins placed by automatic annotation (unreviewed entries).

Member: anhydro-N-acetylmuramic acid kinase (EC 2.7.1.170). Genes: anmK (HMPREF9488_03744, E7GG51)
  1,6-anhydro-N-acetyl-beta-muramate + ATP + H2O = N-acetyl-D-muramate 6-phosphate + ADP + H(+) [RHEA:24952]

Pathway: 1,6-anhydro-N-acetylmuramate degradation (amino-sugar metabolism) in Coprobacillus cateniformis.
